Glutathione metabolism - Kitasatospora dryopteridis KL5
KEGG pathway kdr00480
Organism: Kitasatospora dryopteridis KL5 (Prokaryotes > Bacteria > Actinomycetota > Kitasatosporales)
The steps and any description are KEGG's general ones. This genome's genes are matched to them by orthology.
Only part of this genome's gene assignments is listed here.
Class: Metabolism > Metabolism of other amino acids

[Reactions]
* L-Glutamate => gamma-L-Glutamyl-L-cysteine. ATP + L-Glutamate + L-Cysteine <=> ADP + Orthophosphate + gamma-L-Glutamyl-L-cysteine (R00894, EC 6.3.2.2). Catalysed by glutamate---cysteine ligase: egtA (ACQ614_29110).
* Glutathione => Glutathione disulfide. Hydrogen peroxide + 2 Glutathione <=> Glutathione disulfide + 2 H2O (R00274, EC 1.11.1.9). Catalysed by glutathione peroxidase: ACQ614_34165.
* NADP+ => NADPH. 6-Phospho-D-gluconate + NADP+ <=> D-Ribulose 5-phosphate + CO2 + NADPH + H+ (R01528, EC 1.1.1.44). Catalysed by 6-phosphogluconate dehydrogenase: gnd (ACQ614_18740).
